AGORA2 Virgibacillus senegalensis SK 1, a genome-scale metabolic model of Virgibacillus senegalensis SK 1: subsystems with one or two reactions

Benzoate degradation
- 2-Hydroxymuconate <=> 4-Oxalocrotonate in the cytosol. 4-oxalocrotonate tautomerase (EC 5.3.2.6), encoded by BN1067_RS06360.

Carbon fixation pathways in prokaryotes
- 3-hydroxypropanoyl-CoA(4-) <=> Water + acryloyl-CoA(4-) in the cytosol. 3-Hydroxypropionyl-CoA hydro-lyase, encoded by BN1067_RS11415 or BN1067_RS15700.

Aminobenzoate degradation
- 4-nitrophenyl phosphate(2-) + Water => proton + hydrogenphosphate + 4-Hydroxynitrobenzene, p-Nitrophenol in the cytosol. 4-Nitrophenyl phosphate phosphohydrolase (EC 3.1.3.1, 3.1.3.2, 3.1.3.41), encoded by BN1067_RS08320 or BN1067_RS02555 or BN1067_RS18660.
- Benzamide + Water => benzoate + Ammonium in the cytosol. Acylamide aminohydrolase (EC 3.5.1.4), encoded by BN1067_RS03285.

Glutathione metabolism
- L-cysteinylglycine + Water => L-cysteine + Glycine in the cytosol. Alanyl Aminopeptidase (Cys-Gly) (EC 3.4.11.1, 3.4.11.2, 3.4.11.23, 3.4.13.-, 3.4.13.18), encoded by BN1067_RS19580 or BN1067_RS12755.
- L-cysteinylglycine + L-glutamate => Reduced glutathione + Water in the cytosol. Gamma-glutamyltransferase (EC 2.3.2.2), no gene assigned.

Biotin metabolism
- Holocarboxylase (biotin covalent bound to Lys residue of apoC) + ATP + Bicarbonate => ADP + Carboxybiotin-carboxyl-carrier protein + proton + hydrogenphosphate in the cytosol. biotin-carboxyl-carrier-protein:carbon-dioxide ligase (ADP-forming), encoded by BN1067_RS12805 and BN1067_RS13790 and unknown gene and (BN1067_RS14425 or BN1067_RS12810).

Others
- NG,NG-Dimethyl-L-arginine + Water <=> L-citrulline + Dimethylamine in the cytosol. NG,NG-Dimethyl-L-arginine dimethylamidohydrolase (EC 3.5.3.18), encoded by BN1067_RS01580 or BN1067_RS16360 or BN1067_RS16355.

tRNA Charging
- L-Glutamyl-tRNA(Glu) + proton + Nicotinamide adenine dinucleotide phosphate - reduced => L-Glutamate 1-semialdehyde + Nicotinamide adenine dinucleotide phosphate + tRNA (Glu) in the cytosol. glutamyl-tRNA reductase (EC 1.2.1.70), encoded by BN1067_RS11545.
- ATP + L-glutamate + tRNA (Glu) => AMP + L-Glutamyl-tRNA(Glu) + Diphosphate in the cytosol. Glutamyl-tRNA synthetase (EC 6.1.1.17), encoded by BN1067_RS04295.

Lipopolysaccharide biosynthesis
- D-Glycero-D-manno-heptose 1,7-bisphosphate + Water => D-Glycero-D-manno-heptose 1-phosphate + hydrogenphosphate in the cytosol. D-glycero-D-manno-heptose 1,7-bisphosphate phosphatase (EC 3.1.3.82, 3.1.3.83), encoded by BN1067_RS17520.

Tetrahydrobiopterin metabolism
- GTP + Water => 7,8-dihydroneopterin 3-triphosphate(4-) + Formate + proton in the cytosol. GTP Cyclohydrolase I (EC 3.5.4.16), encoded by BN1067_RS18340 or BN1067_RS14465.
- 7,8-dihydroneopterin 3-triphosphate(4-) => 6-pyruvoyl-5,6,7,8-tetrahydropterin + triphosphate(5-) in the cytosol. 6-Pyruvoyltetrahydropterin Synthase (EC 4.2.3.12), encoded by BN1067_RS18335.

Miscellaneous
- Carbon dioxide + Water <=> proton + Bicarbonate in the cytosol. Carboxylic Acid Dissociation (EC 4.2.1.1), encoded by BN1067_RS18035 or BN1067_RS01100.

Biosynthesis of siderophore group nonribosomal peptides
- Water + Isochorismate => 2,3-Dihydro-2,3-dihydroxybenzoate + Pyruvate in the cytosol. isochorismatase (EC 3.3.2.1), encoded by BN1067_RS08360.
- Isochorismate => Pyruvate + Salicylic acid, o-Hydroxybenzoic acid in the cytosol. Isochorismate pyruvate-lyase (salicylate-forming) (EC 4.1.99.-), encoded by BN1067_RS03355.

Squalene and cholesterol synthesis
- Isopentenyl diphosphate <=> Dimethylallyl diphosphate in the cytosol. Isopentenyl-Diphosphate D-Isomerase (EC 5.3.3.2), encoded by BN1067_RS00980 or BN1067_RS13580.

Nitrogen metabolism
- Nicotinamide adenine dinucleotide - reduced + 2 Nitric oxide + 2 O2 => proton + Nicotinamide adenine dinucleotide + 2 Nitrate in the cytosol. nitric oxide dioxygenase (EC 1.14.12.17), encoded by BN1067_RS05730.
- Nicotinamide adenine dinucleotide phosphate - reduced + 2 Nitric oxide + 2 O2 => proton + Nicotinamide adenine dinucleotide phosphate + 2 Nitrate in the cytosol. nitric oxide dioxygenase (EC 1.14.12.17), encoded by BN1067_RS05730.

Naphthalene degradation
- 2-Methylnaphthalene + Fumarate => Naphthyl-2-methyl-succinic acid in the cytosol. Spore photoproduct lyase (EC 4.1.99.-), encoded by BN1067_RS03355.

Sulfur metabolism
- Water + Phosphoadenosine phosphosulfate + Reduced thioredoxin => AMP + 2 proton + hydrogenphosphate + Sulfite + Oxidized thioredoxin in the cytosol. AMP,sulfite:thioredoxin-disulfide oxidoreductase(adenosine-5-phosphosulfate-forming) (EC 1.8.4.10), encoded by (BN1067_RS18400 or BN1067_RS18410) and (BN1067_RS18400 or BN1067_RS18410).
- proton + Nicotinamide adenine dinucleotide phosphate - reduced + Oxidized thioredoxin <=> Nicotinamide adenine dinucleotide phosphate + Reduced thioredoxin in the cytosol. Thioredoxin reductase (EC 1.8.1.9), encoded by BN1067_RS10350 or BN1067_RS03665 or BN1067_RS09510 or BN1067_RS13520 or BN1067_RS02190 or BN1067_RS05445.

Oxidative phosphorylation
- Water + Diphosphate => proton + 2 hydrogenphosphate in the cytosol. Inorganic Diphosphatase (EC 3.6.1.1), encoded by BN1067_RS01550 or BN1067_RS13445.

Lipoate metabolism
- ATP + Lipoate <=> lipoyl-AMP(1-) + Diphosphate in the cytosol. RE1944 (EC 2.3.1.65), encoded by BN1067_RS08090 or BN1067_RS19225.

Selenoamino acid metabolism
- ATP + Water + Selenide => AMP + hydrogenphosphate + Selenophosphate in the cytosol. Selenophosphate Synthase (EC 2.7.9.3), encoded by BN1067_RS16495.

Plant polysaccharide degradation
- Water + Sucrose => D-Fructose + D-glucose in the cytosol. sucrose hydrolyzing enzyme (EC 3.2.1.26), encoded by BN1067_RS08340.